Starch and sucrose metabolism in Photobacterium phosphoreum
Subsystem of Photobacterium_phosphoreum_MAG_03_testmultiplegenomes (TheMEMOLab/SalmonMicrobialGenomeAtlas_SMGA), a genome-scale metabolic model of Photobacterium phosphoreum. It holds 3 reactions and 3 genes.

1. Alpha-Glucosidase, EC 3.2.1.20
   Water + Maltose → 2 D-glucose  (cytosol)
   Genes: Photobacterium_phosphoreum_MAG_03__testmultiplegenomes.RAST.CDS.1566

2. maltose O-acetyltransferase, EC 2.3.1.79
   Acetyl-CoA + Maltose ⇌ Acetyl-maltose + Coenzyme A  (cytosol)
   Genes: Photobacterium_phosphoreum_MAG_03__testmultiplegenomes.RAST.CDS.764

3. UDPglucose Pyrophosphohydrolase, EC 3.6.1.45, 3.6.1.8, 3.6.1.9
   Water + UDPglucose → D-Glucose 1-phosphate + 2 proton + UMP  (cytosol)
   Genes: Photobacterium_phosphoreum_MAG_03__testmultiplegenomes.RAST.CDS.4454